Pyridoxal 5'-phosphate salvage in Mucilaginibacter hurinus

Class: Cofactor metabolism. Proteins placed by automatic annotation (unreviewed entries).

Sub-pathway: pyridoxal 5'-phosphate from pyridoxine 5'-phosphate
Step 1 of 1: pyridoxal 5'-phosphate synthase (EC 1.4.3.5). Genes: pdxH (DJ568_04685, A0A367GRG3)
  pyridoxine 5'-phosphate + O2 = pyridoxal 5'-phosphate + H2O2 [RHEA:15149]
  pyridoxamine 5'-phosphate + O2 + H2O = pyridoxal 5'-phosphate + H2O2 + NH4(+) [RHEA:15817]
